Pathway: Pantothenate and CoA biosynthesis - Puccinia triticina (wheat leaf rust)
KEGG pathway ptrc00770
Organism: Puccinia triticina (wheat leaf rust) (Eukaryotes > Fungi > Basidiomycetes > Pucciniomycetes)
Genes are placed on KEGG's reference pathway by orthology. The organism may not use every step.
Class: Metabolism > Metabolism of cofactors and vitamins

Coenzyme A biosynthesis, pantothenate => CoA (module M00120, complete in this genome)
1) Pantothenate => D-4'-Phosphopantothenate. ATP + Pantothenate <=> ADP + D-4'-Phosphopantothenate (R03018, EC 2.7.1.33). Catalysed by type II pantothenate kinase: PtA15_3A179.
2) D-4'-Phosphopantothenate => (R)-4'-Phosphopantothenoyl-L-cysteine. ATP + D-4'-Phosphopantothenate + L-Cysteine <=> AMP + Diphosphate + (R)-4'-Phosphopantothenoyl-L-cysteine (R04230, EC 6.3.2.51). Catalysed by phosphopantothenate---cysteine ligase (ATP): PtA15_7A91, PtA15_7A93.
3) (R)-4'-Phosphopantothenoyl-L-cysteine => Pantetheine 4'-phosphate. (R)-4'-Phosphopantothenoyl-L-cysteine <=> Pantetheine 4'-phosphate + CO2 (R03269, EC 4.1.1.36). Catalysed by phosphopantothenoylcysteine decarboxylase: PtA15_14A212, PtA15_17A331.
4) Pantetheine 4'-phosphate <=> Dephospho-CoA. ATP + Pantetheine 4'-phosphate <=> Diphosphate + Dephospho-CoA (R03035, EC 2.7.7.3). Catalysed by pantetheine-phosphate adenylyltransferase: PtA15_2A320.
5) Dephospho-CoA => CoA. ATP + Dephospho-CoA <=> ADP + CoA (R00130, EC 2.7.1.24). Catalysed by dephospho-CoA kinase: PtA15_1A918.

Pantothenate biosynthesis, valine/L-aspartate => pantothenate (module M00119, partly present)
1) L-Valine <=> 3-Methyl-2-oxobutanoic acid. L-Valine + 2-Oxoglutarate <=> 3-Methyl-2-oxobutanoic acid + L-Glutamate (R01214, EC 2.6.1.42). Catalysed by branched-chain amino acid aminotransferase: PtA15_4A268.
2) 3-Methyl-2-oxobutanoic acid => 2-Dehydropantoate. 5,10-Methylenetetrahydrofolate + 3-Methyl-2-oxobutanoic acid + H2O <=> Tetrahydrofolate + 2-Dehydropantoate (R01226, EC 2.1.2.11). Catalysed by 3-methyl-2-oxobutanoate hydroxymethyltransferase: PtA15_12A468.
3) 2-Dehydropantoate <=> (R)-Pantoate. (R)-Pantoate + NADP+ <=> 2-Dehydropantoate + NADPH + H+ (R02472, EC 1.1.1.169). Catalysed by 2-dehydropantoate 2-reductase: PtA15_16A80.
4) New starting compound: L-Aspartate => beta-Alanine. Reaction R00489. No gene is listed for this step.
5) (R)-Pantoate + beta-Alanine => Pantothenate. ATP + (R)-Pantoate + beta-Alanine <=> AMP + Diphosphate + Pantothenate (R02473, EC 6.3.2.1). Catalysed by pantoate--beta-alanine ligase: PtA15_6A211.

Further reactions
* 3-Aminopropanal => beta-Alanine. 3-Aminopropanal + NAD+ + H2O <=> beta-Alanine + NADH + H+ (R00904, EC 1.2.1.3). Catalysed by aldehyde dehydrogenase (NAD+): PtA15_2A102, PtA15_2A104, PtA15_5A532.
* CoA + Apo-[acyl-carrier protein] => Acyl-carrier protein + Adenosine 3',5'-bisphosphate. CoA + Apo-[acyl-carrier protein] <=> Adenosine 3',5'-bisphosphate + Acyl-carrier protein (R01625, EC 2.7.8.7, 2.7.8.-). Catalysed by holo-[acyl-carrier protein] synthase: PtA15_5A110, PtA15_5A145; 4'-phosphopantetheinyl transferase: PtA15_2A577.
* Pyruvate => (S)-2-Acetolactate. (S)-2-Acetolactate + CO2 <=> 2 Pyruvate (R00226, EC 2.2.1.6). Catalysed by acetolactate synthase I/II/III large subunit: PtA15_11A477, PtA15_5A878; acetolactate synthase I/III small subunit: PtA15_2A351.
* (S)-2-Acetolactate => (R)-2,3-Dihydroxy-3-methylbutanoate. (R)-2,3-Dihydroxy-3-methylbutanoate + NADP+ <=> (S)-2-Acetolactate + NADPH + H+ (R04439, EC 1.1.1.86). Catalysed by ketol-acid reductoisomerase: PtA15_11A542.
* (R)-2,3-Dihydroxy-3-methylbutanoate => 3-Methyl-2-oxobutanoic acid. (R)-2,3-Dihydroxy-3-methylbutanoate <=> 3-Methyl-2-oxobutanoic acid + H2O (R04441, EC 4.2.1.9). Catalysed by dihydroxy-acid dehydratase: PtA15_8A414.
* Pantetheine => Pantetheine 4'-phosphate. ATP + Pantetheine <=> ADP + Pantetheine 4'-phosphate (R02971, EC 2.7.1.33). Catalysed by type II pantothenate kinase: PtA15_3A179.
* N-((R)-Pantothenoyl)-L-cysteine => (R)-4'-Phosphopantothenoyl-L-cysteine. ATP + N-((R)-Pantothenoyl)-L-cysteine <=> ADP + (R)-4'-Phosphopantothenoyl-L-cysteine (R04391, EC 2.7.1.33). Catalysed by type II pantothenate kinase: PtA15_3A179.

Modules complete in this genome
* Valine/isoleucine biosynthesis, pyruvate => valine / 2-oxobutanoate => isoleucine (M00019)
* Coenzyme A biosynthesis, pantothenate => CoA (M00120)
